# Tyrosine metabolism - Xylanimonas protaetiae
KEGG pathway xya00350
Organism: Xylanimonas protaetiae (Prokaryotes > Bacteria > Actinomycetota > Xylanimonas)
Projected from a reference pathway through KEGG orthologs, so not all of it need apply to this organism.
Class: Metabolism > Amino acid metabolism

Reactions
  L-Tyrosine <=> 3-(4-Hydroxyphenyl)pyruvate. L-Tyrosine + 2-Oxoglutarate <=> 3-(4-Hydroxyphenyl)pyruvate + L-Glutamate (R00734, EC 2.6.1.9). Catalysed by histidinol-phosphate aminotransferase: hisC (ET471_04420), ET471_12000.
  Succinate semialdehyde => Succinate. Succinate semialdehyde + NAD+ + H2O <=> Succinate + NADH + H+ (R00713, EC 1.2.1.16). Catalysed by succinate-semialdehyde dehydrogenase / glutarate-semialdehyde dehydrogenase: ET471_11570.
  Succinate semialdehyde => Succinate. Succinate semialdehyde + NADP+ + H2O <=> Succinate + NADPH + H+ (R00714, EC 1.2.1.16, 1.2.1.79). Catalysed by succinate-semialdehyde dehydrogenase / glutarate-semialdehyde dehydrogenase: ET471_11570.
  3,4-Dihydroxyphenylethyleneglycol <=> 3,4-Dihydroxymandelaldehyde. 3,4-Dihydroxyphenylethyleneglycol + NAD+ <=> 3,4-Dihydroxymandelaldehyde + NADH + H+ (R04880, EC 1.1.1.1). Catalysed by acetaldehyde dehydrogenase / alcohol dehydrogenase: adhE (ET471_00505).
